Cellular respiration > tricarboxylic acid cycle > aconitase
Saccharum spontaneum, MapMan bin assignment (PLAZA 5.0)

Identifier: 2.3.2
Parent bin: Cellular respiration > tricarboxylic acid cycle

Genes assigned to this bin (15):
- Sspon.01G0002150-3C
- Sspon.02G0036640-2D
- Sspon.01G0002150-2B
- Sspon.05G0015490-1A
- Sspon.05G0015490-2D
- Sspon.02G0036640-1B
- Sspon.06G0023260-1B
- Sspon.01G0002150-1P
- Sspon.06G0009770-4D
- Sspon.06G0009790-1A
- Sspon.06G0023260-3D
- Sspon.01G0002150-1A
- Sspon.01G0002150-4D
- Sspon.06G0023260-1P
- Sspon.06G0023260-2C
